L-cysteine biosynthesis I

Organism: Zea mays Ky21
Source: MaizeGDB_E2P2_Ky21 E2P2 pathway table (computationally predicted pathway/genome database)

Reaction steps:
1. L-serine + acetyl-CoA => O-acetyl-L-serine + coenzyme A (EC 2.3.1.30; SERINE-O-ACETTRAN-RXN)
   enzyme: serine O-acetyltransferase, encoded by Zm00031ab003100, Zm00031ab008610, Zm00031ab207090, Zm00031ab304490, Zm00031ab376090
2. O-acetyl-L-serine + hydrogen sulfide => L-cysteine + acetate + H+ (EC 2.5.1.47; ACSERLY-RXN)
   enzyme: cysteine synthase, encoded by Zm00031ab009220, Zm00031ab033920, Zm00031ab086090, Zm00031ab092180, Zm00031ab131780, Zm00031ab155180, Zm00031ab347670, Zm00031ab391410, Zm00031ab391500, Zm00031ab391510, Zm00031ab391530

Genes (16): Zm00031ab003100, Zm00031ab008610, Zm00031ab207090, Zm00031ab304490, Zm00031ab376090, Zm00031ab009220, Zm00031ab033920, Zm00031ab086090, Zm00031ab092180, Zm00031ab131780, Zm00031ab155180, Zm00031ab347670, Zm00031ab391410, Zm00031ab391500, Zm00031ab391510, Zm00031ab391530

Identifier: CYSTSYN-PWY
Pathway class: L-cysteine Biosynthesis
Linked pathways: L-cysteine -> L-methionine biosynthesis I; L-serine -> L-serine biosynthesis I
Evidence in the reference record: experimental

Summary (from the reference record of this pathway):
Cysteine biosynthesis represents the final step of sulfate assimilatory reduction and the sole entry point of reduced sulfur into an organic form in plants. Serine provides the amino acid backbone for cysteine synthesis which proceeds via the acetyl-activated intermediate O-acetylserine. Cysteine is not only a protein constituent, but a substrate for methionine biosynthesis, and a precursor for the synthesis of essential molecules such as glutathione, thiamine, biotin and coenzyme A. Both enzymes and the whole pathway occur in plastids, cytosol, and mitochondria. There are possible cross-talk and compensation of cysteine biosynthesis among the three subcellular locations[PMID 17293560]. Regulation mechanisms (reviewed in[PMID 16386330]): SAT activity limits the rate of cysteine formation. The cytosolic SAT isoforms are feedback inhibited by cysteine. In addition, SAT activity is regulated via the cysteine synthase complex (CSC) which consists of a dimmer of homotrimer SAT and a homodimer OAS-TL. By forming the complex, SAT becomes active whereas OAS-TL becomes inactive. When sulfide is in limited supply and OAS accumulates, it triggers the dissociation of the CSC complex. Thus SAT becomes inactive and consequently the consumption of serine and acetyl-CoA stops. The Arabidopsis genome contains five SAT genes and nine OAS-TL genes. SAT1, 3 and 5 are the predominantly expressed isoforms. The high Km of SAT2 and 4 suggests these two isoforms not likely important for cysteine biosynthesis in vivo[PMID 15579666]. OAS-TL A1, B and C are the three most expressed OAS-TL genes and the activities of the three isoforms have been characterized[PMID 10940562].
